IMP biosynthesis via de novo pathway in Haloarcula taiwanensis

Class: Purine metabolism. Proteins placed by automatic annotation (unreviewed entries).

Sub-pathway: 5-amino-1-(5-phospho-D-ribosyl)imidazole from N(2)-formyl-N(1)-(5-phospho-D-ribosyl)glycinamide
Step 1 of 2: phosphoribosylformylglycinamidine synthase (EC 6.3.5.3). Genes: purS (BVU17_02530, A0A2H4ZVH3), purL (BVU17_09570, A0A2H4ZZ42)
  N(2)-formyl-N(1)-(5-phospho-beta-D-ribosyl)glycinamide + L-glutamine + ATP + H2O = 2-formamido-N(1)-(5-O-phospho-beta-D-ribosyl)acetamidine + L-glutamate + ADP + phosphate + H(+) [RHEA:17129]
Step 1 of 2: phosphoribosylformylglycinamidine synthase (EC 6.3.5.3); glutaminase (EC 3.5.1.2). Genes: purQ (BVU17_02525, A0A2H5A244)
  N(2)-formyl-N(1)-(5-phospho-beta-D-ribosyl)glycinamide + L-glutamine + ATP + H2O = 2-formamido-N(1)-(5-O-phospho-beta-D-ribosyl)acetamidine + L-glutamate + ADP + phosphate + H(+) [RHEA:17129]
  L-glutamine + H2O = L-glutamate + NH4(+) [RHEA:15889]
Step 2 of 2: phosphoribosylformylglycinamidine cyclo-ligase (EC 6.3.3.1). Genes: purM (BVU17_05810, A0A2H4ZX62)
  2-formamido-N(1)-(5-O-phospho-beta-D-ribosyl)acetamidine + ATP = 5-amino-1-(5-phospho-beta-D-ribosyl)imidazole + ADP + phosphate + H(+) [RHEA:23032]

Sub-pathway: 5-amino-1-(5-phospho-D-ribosyl)imidazole-4-carboxylate from 5-amino-1-(5-phospho-D-ribosyl)imidazole (N5-CAIR route)
Step 1 of 2: 5-(carboxyamino)imidazole ribonucleotide synthase (EC 6.3.4.18). Genes: purK (BVU17_09820, A0A2H4ZZD8)
  5-amino-1-(5-phospho-beta-D-ribosyl)imidazole + hydrogencarbonate + ATP = 5-carboxyamino-1-(5-phospho-D-ribosyl)imidazole + ADP + phosphate + 2 H(+) [RHEA:19317]
Step 2 of 2: 5-(carboxyamino)imidazole ribonucleotide mutase (EC 5.4.99.18). Genes: purE (BVU17_09885, A0A2H4ZZE5)
  5-carboxyamino-1-(5-phospho-D-ribosyl)imidazole + H(+) = 5-amino-1-(5-phospho-D-ribosyl)imidazole-4-carboxylate [RHEA:13193]

Sub-pathway: 5-amino-1-(5-phospho-D-ribosyl)imidazole-4-carboxamide from 5-amino-1-(5-phospho-D-ribosyl)imidazole-4-carboxylate
Step 2 of 2: adenylosuccinate lyase (EC 4.3.2.2). Genes: BVU17_04595 (A0A2H4ZWH5)
  (2S)-2-[5-amino-1-(5-phospho-beta-D-ribosyl)imidazole-4-carboxamido]succinate = 5-amino-1-(5-phospho-beta-D-ribosyl)imidazole-4-carboxamide + fumarate [RHEA:23920]
  N(6)-(1,2-dicarboxyethyl)-AMP = fumarate + AMP [RHEA:16853]

Sub-pathway: IMP from 5-formamido-1-(5-phospho-D-ribosyl)imidazole-4-carboxamide
Step 1 of 1: IMP cyclohydrolase (EC 3.5.4.10). Genes: purO (BVU17_14940, A0A2H5A247)
  IMP + H2O = 5-formamido-1-(5-phospho-D-ribosyl)imidazole-4-carboxamide [RHEA:18445]

Sub-pathway: N(1)-(5-phospho-D-ribosyl)glycinamide from 5-phospho-alpha-D-ribose 1-diphosphate
Step 1 of 2: amidophosphoribosyltransferase (EC 2.4.2.14). Genes: purF (BVU17_07010, A0A2H4ZXT6)
  5-phospho-beta-D-ribosylamine + L-glutamate + diphosphate = 5-phospho-alpha-D-ribose 1-diphosphate + L-glutamine + H2O [RHEA:14905]
Step 2 of 2: phosphoribosylamine--glycine ligase (EC 6.3.4.13). Genes: purD (BVU17_08275, A0A2H4ZYJ7)
  5-phospho-beta-D-ribosylamine + glycine + ATP = N(1)-(5-phospho-beta-D-ribosyl)glycinamide + ADP + phosphate + H(+) [RHEA:17453]

Not placed at a step:
Other members. Genes: BVU17_02550 (A0A2H4ZVF3), BVU17_05130 (A0A2H4ZWT4)
